Propanoyl-CoA degradation in Pseudaquabacterium pictum

Class: Metabolic intermediate metabolism. Proteins placed by automatic annotation (unreviewed entries).

Sub-pathway: succinyl-CoA from propanoyl-CoA
Step 1 of 3: propionyl-CoA carboxylase (EC 6.4.1.3). Genes: AQPW35_52460 (A0A480B2N7)
  propanoyl-CoA + hydrogencarbonate + ATP = (S)-methylmalonyl-CoA + ADP + phosphate + H(+) [RHEA:23720]
